Vitamin B6 metabolism in Photobacterium angustum S14
Subsystem of AGORA2 Photobacterium angustum S14, a genome-scale metabolic model of Photobacterium angustum S14, version 2.01. It holds 13 reactions and 9 genes.
Reactions are grouped by the subsystem they have in other AGORA2 strains.

- D-Erythrose 4-phosphate + H2O + NAD+ <=> 4-Phospho-D-erythronate + 2 H+ + NADH in the cytoplasm. Erythrose 4-phosphate dehydrogenase (EC 1.2.1.72), encoded by Photobacterium_angustum_S14__.RAST.CDS.2439 or Photobacterium_angustum_S14__.RAST.CDS.739. MetaNetX MNXR1822.
- 4-Phospho-D-erythronate + NAD+ <=> H+ + NADH + 2-Oxo-3-hydroxy-4-phosphobutanoate in the cytoplasm. Erythronate 4-phosphate (4per) dehydrogenase (EC 1.1.1.290), encoded by Photobacterium_angustum_S14__.RAST.CDS.2498. MetaNetX MNXR4160.
- L-glutamate + 2-Oxo-3-hydroxy-4-phosphobutanoate <=> 2-Oxoglutarate + O-Phospho-4-hydroxy-L-threonine in the cytoplasm. O-Phospho-4-hydroxy-L-threonine:2-oxoglutarate aminotransferase (EC 2.6.1.52), encoded by Photobacterium_angustum_S14__.RAST.CDS.1340. MetaNetX MNXR32039.
- H2O + O-Phospho-4-hydroxy-L-threonine => 4-Hydroxy-L-threonine + phosphate in the cytoplasm. 4-Hydroxy-L-threonine synthase (EC 4.2.3.1), encoded by Photobacterium_angustum_S14__.RAST.CDS.2764. MetaNetX MNXR239.
- NAD+ + O-Phospho-4-hydroxy-L-threonine <=> 2-Amino-3-oxo-4-phosphonooxybutyrate + H+ + NADH in the cytoplasm. NAD-dependent threonine 4-phosphate dehydrogenase (EC 1.1.1.262), encoded by Photobacterium_angustum_S14__.RAST.CDS.2880. MetaNetX MNXR85368.
- 3-Amino-2-oxopropyl phosphate + 1-deoxy-D-xylulose 5-phosphate => 2 H2O + H+ + Pyridoxine 5-phosphate + phosphate in the cytoplasm. pyridoxine 5-phosphate synthase (EC 2.6.99.2), encoded by Photobacterium_angustum_S14__.RAST.CDS.774. MetaNetX MNXR8716.
- O2 + Pyridoxine 5-phosphate => Hydrogen peroxide + Pyridoxal 5-phosphate in the cytoplasm. Pyridoxine 5-Phosphate Oxidase (EC 1.4.3.5), encoded by Photobacterium_angustum_S14__.RAST.CDS.4405. MetaNetX MNXR4138.
- NAD+ + Pyridoxine 5-phosphate => H+ + NADH + Pyridoxal 5-phosphate in the cytoplasm. pyridoxine 5-phosphate oxidase (anaerboic (EC 1.4.3.5), no gene assigned.
- Glyceraldehyde 3-phosphate + L-glutamine + D-ribulose 5-phosphate(2-) => L-glutamate + 3 H2O + H+ + phosphate + Pyridoxal 5-phosphate in the cytoplasm. Pyridoxine biosynthesis glutamine amidotransferase (EC 2.4.2.-), no gene assigned. MetaNetX MNXR79873.
- ATP + Pyridoxamine => ADP + H+ + Pyridoxamine 5-phosphate in the cytoplasm. Pyridoxamine Kinase (EC 2.7.1.35), encoded by Photobacterium_angustum_S14__.RAST.CDS.4187. Rhea 25107; KEGG R02493; MetaNetX MNXR103357.
- H2O + O2 + Pyridoxamine 5-phosphate => Hydrogen peroxide + Ammonium + Pyridoxal 5-phosphate in the cytoplasm. Pyridoxamine 5-Phosphate Oxidase (EC 1.4.3.5), encoded by Photobacterium_angustum_S14__.RAST.CDS.4405. MetaNetX MNXR84084.
- ATP + Pyridoxal => ADP + H+ + Pyridoxal 5-phosphate in the cytoplasm. Pyridoxal Kinase (EC 2.7.1.35), encoded by Photobacterium_angustum_S14__.RAST.CDS.4187. Rhea 10227; KEGG R00174; MetaNetX MNXR103361.
- ATP + Pyridoxine => ADP + H+ + Pyridoxine 5-phosphate in the cytoplasm. Pyridoxine Kinase (EC 2.7.1.35), encoded by Photobacterium_angustum_S14__.RAST.CDS.4187. Rhea 25111; KEGG R01909; MetaNetX MNXR103362.